A KEGG organism pathway
Organism: Nonlabens tegetincola (Prokaryotes > Bacteria > Bacteroidota > Nonlabens)
Derived from the reference map by orthology, which does not show that the pathway is active here.
Only part of this genome's gene assignments is listed here.

## Reactions
- Acetyl-CoA => Malonyl-CoA. ATP + Acetyl-CoA + HCO3- <=> ADP + Orthophosphate + Malonyl-CoA (R00742, EC 6.4.1.2). Catalysed by acetyl-CoA carboxylase, biotin carboxylase subunit: BST91_12015; acetyl-CoA carboxylase carboxyl transferase subunit beta: BST91_00570; acetyl-CoA carboxylase biotin carboxyl carrier protein: BST91_12010.
- (S)-Methylmalonyl-CoA => (R)-Methylmalonyl-CoA. (R)-Methylmalonyl-CoA <=> (S)-Methylmalonyl-CoA (R02765, EC 5.1.99.1). Catalysed by methylmalonyl-CoA/ethylmalonyl-CoA epimerase: BST91_11580.
- (R)-Methylmalonyl-CoA <=> Succinyl-CoA (R00833, EC 5.4.99.2). Catalysed by methylmalonyl-CoA mutase: BST91_05220, BST91_05225.
- Succinate <=> Fumarate. Quinone + Succinate <=> Hydroquinone + Fumarate (R02164, EC 1.3.5.1). Catalysed by succinate dehydrogenase flavoprotein subunit: sdhA (BST91_10610); succinate dehydrogenase cytochrome b subunit: BST91_10615.
- Acetoacetyl-CoA => Acetyl-CoA. 2 Acetyl-CoA <=> CoA + Acetoacetyl-CoA (R00238, EC 2.3.1.9). Catalysed by acetyl-CoA C-acetyltransferase: BST91_06330.
- Succinate => Succinyl-CoA. ATP + Succinate + CoA <=> ADP + Orthophosphate + Succinyl-CoA (R00405, EC 6.2.1.5). Catalysed by succinyl-CoA synthetase alpha subunit: BST91_05940.
- 2-Oxoglutarate => Isocitrate. Isocitrate + NADP+ <=> 2-Oxoglutarate + CO2 + NADPH + H+ (R00267, EC 1.1.1.42). Catalysed by isocitrate dehydrogenase: BST91_06470.

This pathway is Carbon fixation pathways in prokaryotes - Nonlabens tegetincola.
KEGG pathway nsd00720
Class: Metabolism > Energy metabolism
